Organism: Canis lupus familiaris. Proteins placed by automatic annotation (unreviewed entries).

Member: leukotriene-A4 hydrolase (EC 3.3.2.6). Genes: LTA4H (A0A8I3PP24)
  leukotriene A4 + H2O = leukotriene B4 [RHEA:22324]

Pathway: leukotriene B4 biosynthesis (lipid metabolism) in Canis lupus familiaris.
